A KEGG organism pathway
Organism: Bombiscardovia apis (Prokaryotes > Bacteria > Actinomycetota > Bombiscardovia)
Genes are placed on KEGG's reference pathway by orthology. The organism may not use every step.
Only part of this genome's gene assignments is listed here.

## Genes
dfrA (KIMH_11620): dihydrofolate reductase [K00287; EC 1.5.1.3]
thyA (KIMH_11630): thymidylate synthase [K00560; EC 2.1.1.45]
glyA (KIMH_08530): serine hydroxymethyltransferase [K00600; EC 2.1.2.1]

Name of this pathway: Folate transport and metabolism - Bombiscardovia apis
KEGG pathway bapk04981
Class: Organismal Systems > Digestive system
